Organism: Gordonia sihwensis NBRC 108236. Proteins placed by automatic annotation (unreviewed entries).

Sub-pathway: UDP from UMP (UMPK route)
Step 1 of 1: UMP kinase (EC 2.7.4.22). Genes: pyrH (GSI01S_35_00390, L7LQP1)
  UMP + ATP = UDP + ADP [RHEA:24400]

Sub-pathway: CTP from UDP
Step 2 of 2: CTP synthase (glutamine hydrolyzing) (EC 6.3.4.2). Genes: pyrG (GSI01S_47_00120, L7LRV5)
  UTP + L-glutamine + ATP + H2O = CTP + L-glutamate + ADP + phosphate + 2 H(+) [RHEA:26426]
  L-glutamine + H2O = L-glutamate + NH4(+) [RHEA:15889]
  UTP + NH4(+) + ATP = CTP + ADP + phosphate + 2 H(+) [RHEA:16597]

Pathway: CTP biosynthesis via de novo pathway (pyrimidine metabolism) in Gordonia sihwensis NBRC 108236.
